# Cellular respiration > oxidative phosphorylation > ATP synthase complex > peripheral MF1 subcomplex > subunit beta

Organism: Avicennia marina
Source: MapMan bin assignment (PLAZA 5.0)

Genes assigned to this bin (3):
- MSTRG.2196
- MSTRG.876
- MSTRG.13567

Identifier: 2.4.6.2.2
Parent bin: Cellular respiration > oxidative phosphorylation > ATP synthase complex > peripheral MF1 subcomplex
